XMP biosynthesis via salvage pathway in Streptobacillus felis

Class: Purine metabolism. Proteins placed by automatic annotation (unreviewed entries).

Sub-pathway: XMP from xanthine
Step 1 of 1: xanthine phosphoribosyltransferase (EC 2.4.2.22). Genes: xpt (HP397_02340, A0A7Z0TA63)
  XMP + diphosphate = xanthine + 5-phospho-alpha-D-ribose 1-diphosphate [RHEA:10800]
